Glycolysis in Verticillium longisporum

Class: Carbohydrate degradation. Proteins placed by automatic annotation (unreviewed entries).

Sub-pathway: D-glyceraldehyde 3-phosphate and glycerone phosphate from D-glucose
Step 1 of 4: hexokinase (EC 2.7.1.1). Genes: BN1708_007609 (A0A0G4MUY1)
  a D-hexose + ATP = a D-hexose 6-phosphate + ADP + H(+) [RHEA:22740]
  D-fructose + ATP = D-fructose 6-phosphate + ADP + H(+) [RHEA:16125]
Step 2 of 4: glucose-6-phosphate isomerase (EC 5.3.1.9). Genes: pgi (BN1708_017422, A0A0G4L1G2)
  alpha-D-glucose 6-phosphate = beta-D-fructose 6-phosphate [RHEA:11816]
Step 2 of 4: glucose-6-phosphate isomerase (EC 5.3.1.9); non-specific serine/threonine protein kinase (EC 2.7.11.1). Genes: pgi (BN1708_010259, A0A0G4KQG6)
  alpha-D-glucose 6-phosphate = beta-D-fructose 6-phosphate [RHEA:11816]
  L-seryl-[protein] + ATP = O-phospho-L-seryl-[protein] + ADP + H(+) [RHEA:17989]
  L-threonyl-[protein] + ATP = O-phospho-L-threonyl-[protein] + ADP + H(+) [RHEA:46608]
Step 3 of 4: 6-phosphofructokinase (EC 2.7.1.11). Genes: BN1708_002518 (A0A0G4KTN4), BN1708_017745 (A0A0G4LBR0), BN1708_013868 (A0A0G4LQ31), BN1708_018359 (A0A0G4M303)
  beta-D-fructose 6-phosphate + ATP = beta-D-fructose 1,6-bisphosphate + ADP + H(+) [RHEA:16109]
Step 4 of 4: fructose-bisphosphate aldolase (EC 4.1.2.13). Genes: BN1708_010628 (A0A0G4KSP9), BN1708_017545 (A0A0G4L5M9), PAN2 (BN1708_004965, A0A0G4M6B6)
  beta-D-fructose 1,6-bisphosphate = D-glyceraldehyde 3-phosphate + dihydroxyacetone phosphate [RHEA:14729]

Sub-pathway: D-glyceraldehyde 3-phosphate from glycerone phosphate
Step 1 of 1: triose-phosphate isomerase (EC 5.3.1.1). Genes: BN1708_010357 (A0A0G4KR28), BN1708_004595 (A0A0G4M1K4), BN1708_016905 (A0A0G4N6A3)
  D-glyceraldehyde 3-phosphate = dihydroxyacetone phosphate [RHEA:18585]

Sub-pathway: pyruvate from D-glyceraldehyde 3-phosphate
Step 1 of 5: glyceraldehyde-3-phosphate dehydrogenase (phosphorylating) (EC 1.2.1.12); glyceraldehyde-3-phosphate dehydrogenase (NAD(P)(+)) (phosphorylating) (EC 1.2.1.59). Genes: BN1708_002096 (A0A0G4KIB8), BN1708_016737 (A0A0G4M1Y4)
  D-glyceraldehyde 3-phosphate + phosphate + NAD(+) = (2R)-3-phospho-glyceroyl phosphate + NADH + H(+) [RHEA:10300]
Step 3 of 5: phosphoglycerate mutase (2,3-diphosphoglycerate-dependent) (EC 5.4.2.11); phosphoglycerate mutase (2,3-diphosphoglycerate-independent) (EC 5.4.2.12). Genes: BN1708_015082 (A0A0G4M189), BN1708_001794 (A0A0G4N4D6)
  (2R)-2-phosphoglycerate = (2R)-3-phosphoglycerate [RHEA:15901]
Step 4 of 5: phosphopyruvate hydratase (EC 4.2.1.11). Genes: BN1708_017564 (A0A0G4L5U4), BN1708_008548 (A0A0G4N5K5), BN1708_008534 (A0A0G4N5V6)
  (2R)-2-phosphoglycerate = phosphoenolpyruvate + H2O [RHEA:10164]
Step 5 of 5: pyruvate kinase (EC 2.7.1.40). Genes: BN1708_017281 (A0A0G4KXR2), BN1708_005781 (A0A0G4MEB0)
  pyruvate + ATP = phosphoenolpyruvate + ADP + H(+) [RHEA:18157]

Not placed at a step:
Member: ATP-polyphosphate phosphotransferase (EC 2.7.4.1). Genes: BN1708_007604 (A0A0G4MUX7)
  [phosphate](n) + ATP = [phosphate](n+1) + ADP [RHEA:19573]
Other members. Genes: BN1708_000017 (A0A0G4KC69), BN1708_000148 (A0A0G4KCL8), BN1708_002174 (A0A0G4KL69), BN1708_011255 (A0A0G4KYF8), BN1708_013275 (A0A0G4LJ23), BN1708_017946 (A0A0G4LJZ8), BN1708_004750 (A0A0G4M3B8), BN1708_006182 (A0A0G4MI12), BN1708_006987 (A0A0G4MQ37), BN1708_008887 (A0A0G4N967)
